# Phytohormone action > brassinosteroid > perception and signal transduction > receptor complex > receptor kinase inhibitor (BKI)

Organism: Fragaria vesca
Source: MapMan bin assignment (PLAZA 5.0)

Genes assigned to this bin (1):
- FvH4_2g34560

Identifier: 11.3.2.1.3
Parent bin: Phytohormone action > brassinosteroid > perception and signal transduction > receptor complex
